# Cellular respiration > oxidative phosphorylation > cytochrome c oxidase complex > core components > component COX1

Organism: Spirodela polyrhiza
Source: MapMan bin assignment (MapMan store resource 545)

Genes assigned to this bin (1):
- yp_006280919.1

Identifier: 2.4.5.1.1
Parent bin: Cellular respiration > oxidative phosphorylation > cytochrome c oxidase complex > core components
